Cysteine Metabolism in Natribacillus halophilus DSM 21771
Subsystem of EMBL GEMs Natribacillus halophilus DSM 21771, a genome-scale metabolic model of Natribacillus halophilus DSM 21771. It holds 12 reactions and 15 genes.
The model file names no subsystems; reactions are grouped by the subsystem or pathway that their identifiers have in BiGG, VMH, KEGG or MetaCyc, so a group may be only a fragment of its pathway.

1. Alanyl aminopeptidase (cys-gly) (AMPTASECG), EC 3.4.13.18
   Cys-Gly + H2O => L-Cysteine + Glycine  (cytosol)
   Genes: WP_090398387.1 or WP_090399600.1

2. Cysteine synthase  Thiosulfate (AHSERL4), EC 2.5.1.47, 2.5.1.49, 4.2.99.8
   O-Acetyl-L-serine + Reduced thioredoxin + Thiosulfate <=> Acetate + L-Cysteine + H+ + Sulfite + Oxidized thioredoxin  (cytosol)
   Genes: WP_090399508.1

3. Cysteine desulfurase (CYSDSF)
   L-Cysteine => L-Alanine + Sulfur  (cytosol)
   Genes: WP_090398387.1

4. Cysteine transaminase (CYSTA), EC 2.6.1.3
   2-Oxoglutarate + L-Cysteine <=> L-Glutamate + Mercaptopyruvate  (cytosol)
   Genes: WP_090399441.1

5. Sulfate adenyltransferase (SADT2), EC 2.7.7.4
   ATP + GTP + H2O + Sulfate => Adenosine 5'-phosphosulfate + GDP + Phosphate + Diphosphate  (cytosol)
   Genes: WP_090399309.1

6. Adenylyl-sulfate kinase (ADSK), EC 2.7.1.25
   Adenosine 5'-phosphosulfate + ATP => ADP + H+ + 3'-Phosphoadenylyl sulfate  (cytosol)
   Genes: WP_090396007.1 or WP_090399117.1

7. Phosphoadenylyl-sulfate reductase (thioredoxin) (PAPSR), EC 1.8.4.8
   3'-Phosphoadenylyl sulfate + Reduced thioredoxin => 2 H+ + Adenosine 3',5'-bisphosphate + Sulfite + Oxidized thioredoxin  (cytosol)
   Genes: WP_090396904.1 or WP_090397101.1

8. 3',5'-bisphosphate nucleotidase (BPNT), EC 3.1.3.7
   H2O + Adenosine 3',5'-bisphosphate => AMP + Phosphate  (cytosol)

9. Serine O-acetyltransferase (SERAT), EC 2.3.1.30
   Acetyl-CoA + L-Serine <=> O-Acetyl-L-serine + Coenzyme A  (cytosol)
   Genes: WP_090395524.1 or WP_090399326.1

10. Cysteine synthase (CYSS), EC 2.5.1.65
   O-Acetyl-L-serine + Hydrogen sulfide => Acetate + L-Cysteine + H+  (cytosol)
   Genes: WP_090395852.1 or WP_090398043.1

11. Cysteine synthase (CYSS_2), EC 2.5.1.47, 2.5.1.65
   O-Acetyl-L-serine + Hydrogen sulfide => Acetate + L-Cysteine  (cytosol)
   Genes: WP_090399508.1

12. O-acetyl-L-serine sulfhydrylase (SLCYSS), EC 2.5.1.47
   O-Acetyl-L-serine + Thiosulfate => Acetate + S-Sulfo-L-cysteine  (cytosol)
   Genes: WP_090395664.1 or WP_090398838.1 or WP_090399508.1

Genes: WP_090396007.1, WP_090399117.1, WP_090399508.1, WP_090398387.1, WP_090399600.1, WP_090395852.1, WP_090398043.1, WP_090399441.1, WP_090396904.1, WP_090397101.1, WP_090399309.1, WP_090395524.1, WP_090399326.1, WP_090395664.1, WP_090398838.1